Organism: Sedimentitalea arenosa. Proteins placed by automatic annotation (unreviewed entries).

Member: thymidylate synthase (EC 2.1.1.45). Genes: thyA (JF290_00850, A0A8J7J6T7)
  dUMP + (6R)-5,10-methylene-5,6,7,8-tetrahydrofolate = 7,8-dihydrofolate + dTMP [RHEA:12104]

Pathway: dTTP biosynthesis (pyrimidine metabolism) in Sedimentitalea arenosa.
